UDP-α-D-galacturonate biosynthesis II (from D-galacturonate)

Organism: Brassica oleracea var. capitata
Source: Boleracea_capitataCyc enzyme list, placed on PMN pathways by enzyme name (computationally predicted pathway/genome database)

Steps:
1. aldehydo-D-galacturonate <=> D-galactopyranuronate (RXN-14753; spontaneous)
2. D-galactopyranuronate + ATP => H+ + α-D-galacturonate 1-phosphate + ADP (EC 2.7.1.44; GALACTURONOKINASE-RXN)
   enzyme: D-galacturonokinase, encoded by Bol005858
3. H+ + α-D-galacturonate 1-phosphate + UTP => UDP-α-D-galacturonate + diphosphate (RXN-3)
   no enzyme is linked to this step in the database

Genes (1): Bol005858

Identifier: PWY-4
Synonyms: UDP-D-galacturonate biosynthesis (salvage pathway)
Pathway class: UDP-sugar Biosynthesis
Linked pathways: UDP-α-D-galacturonate -> homogalacturonan biosynthesis
Evidence in the reference record: experimental
References: PMID 14479162, 13752745, 14479161

Summary (from the reference record of this pathway):
General Information: Galacturonate (GalA) is a major sugar residue of plant pectic polysaccharides and a minor component of some plant arabinogalactan proteins (Darvill et al., 1980; Yates et al., 1996). GalA is also found in various cell-surface polysaccharides of different Gram negative bacteria (for review see [PMID 15563616]). The existence of GalA is not restricted to Gram-negative bacteria being present in the capsular polysaccharide of the Gram-positive human pathogen type-I Streptococcus pneumoniae, as well as in certain polysaccharides of the Cyanobacterium spp.. The synthesis of GalA-containing polymers requires UDP-α-D-galacturonate (UDP-GalA). The formation of UDP-D-GalA occurs via two routes: a) a salvage pathway leading to the formation of UDP-D-GalA from free galacturonate (this pathway), and b) a de novo synthesis route involving the epimerisation of UDP-D-glucuronate by a UDP-D-glucuronate 4-epimerase (UDP-α-D-galacturonate biosynthesis I (from UDP-D-glucuronate)). In plants, the primary role of the sugar salvage pathways is presumed to be in the recycling of sugars derived from the turnover of macromolecules such as polysaccharides, galactolipids and proteoglycans, which have sugar components. Key Notes on the Enzymes: The galacturonokinase and UDP-D-galacturonate pyrophosphorylase activities characterizing this pathway have been found in plants from extracts of Phaseolus aureus; unfortunately, further enzymatic characterization is not available at this time.
